Peptidoglycan recycling in Paenibacillus hemerocallicola

Class: Cell wall biogenesis. Proteins placed by automatic annotation (unreviewed entries).

Member: anhydro-N-acetylmuramic acid kinase (EC 2.7.1.170). Genes: anmK (FE784_08635, A0A5C4TCG4)
  1,6-anhydro-N-acetyl-beta-muramate + ATP + H2O = N-acetyl-D-muramate 6-phosphate + ADP + H(+) [RHEA:24952]
